Chorismate biosynthesis in Amphiplicatus metriothermophilus

Class: Metabolic intermediate biosynthesis. Proteins placed by automatic annotation (unreviewed entries).

Sub-pathway: chorismate from D-erythrose 4-phosphate and phosphoenolpyruvate
Step 2 of 7: 3-dehydroquinate synthase (EC 4.2.3.4). Genes: aroB (SAMN06297382_2194, A0A239PW82)
  7-phospho-2-dehydro-3-deoxy-D-arabino-heptonate = 3-dehydroquinate + phosphate [RHEA:21968]
Step 3 of 7: 3-dehydroquinate dehydratase (EC 4.2.1.10). Genes: aroQ (SAMN06297382_2085, A0A239PWW5)
  3-dehydroquinate = 3-dehydroshikimate + H2O [RHEA:21096]
Step 4 of 7: shikimate dehydrogenase (NADP(+)) (EC 1.1.1.25). Genes: aroE (SAMN06297382_0511, A0A239PKB1)
  shikimate + NADP(+) = 3-dehydroshikimate + NADPH + H(+) [RHEA:17737]
Step 5 of 7: shikimate kinase (EC 2.7.1.71). Genes: aroK (SAMN06297382_2193, A0A239PWG1)
  shikimate + ATP = 3-phosphoshikimate + ADP + H(+) [RHEA:13121]
Step 6 of 7: 3-phosphoshikimate 1-carboxyvinyltransferase (EC 2.5.1.19). Genes: aroA (SAMN06297382_2707, A0A239PZI3)
  3-phosphoshikimate + phosphoenolpyruvate = 5-O-(1-carboxyvinyl)-3-phosphoshikimate + phosphate [RHEA:21256]
Step 7 of 7: chorismate synthase (EC 4.2.3.5). Genes: aroC (SAMN06297382_0033, A0A239PJN7)
  5-O-(1-carboxyvinyl)-3-phosphoshikimate = chorismate + phosphate [RHEA:21020]
